One subsystem of AGORA2 Bittarella massiliensis GD6, a genome-scale metabolic model of Bittarella massiliensis GD6, version 2.01: 11 reactions and 8 genes.

reaction | equation | compartment | EC | gene rule | PMID
1-deoxy-D-xylulose 5-phosphate synthase | Glyceraldehyde 3-phosphate + proton + Pyruvate -> Carbon dioxide + 1-deoxy-D-xylulose 5-phosphate | cytosol | 4.1.3.37 | BN3266_RS10490 | -
1-deoxy-D-xylulose reductoisomerase, reversible | 1-deoxy-D-xylulose 5-phosphate + proton + Nicotinamide adenine dinucleotide phosphate - reduced <-> 2-C-methyl-D-erythritol 4-phosphate + Nicotinamide adenine dinucleotide phosphate | cytosol | 1.1.1.267 | BN3266_RS11215 | -
2-C-methyl-D-erythritol 4-phosphate cytidylyltransferase | 2-C-methyl-D-erythritol 4-phosphate + CTP + proton -> 4-(cytidine 5-diphospho)-2-C-methyl-D-erythritol + Diphosphate | cytosol | 2.7.7.60 | BN3266_RS01380 or BN3266_RS07345 | -
4-(cytidine 5-diphospho)-2-C-methyl-D-erythritol kinase | 4-(cytidine 5-diphospho)-2-C-methyl-D-erythritol + ATP -> 2-phospho-4-(cytidine 5-diphospho)-2-C-methyl-D-erythritol + ADP + proton | cytosol | 2.7.1.148 | BN3266_RS08780 | -
2-C-methyl-D-erythritol 2,4-cyclodiphosphate synthase | 2-phospho-4-(cytidine 5-diphospho)-2-C-methyl-D-erythritol -> 2-C-methyl-D-erythritol 2,4-cyclodiphosphate + CMP | cytosol | 4.6.1.12 | BN3266_RS07350 | -
2C-methyl-D-erythritol 2,4 cyclodiphosphate dehydratase | 2-C-methyl-D-erythritol 2,4-cyclodiphosphate + Nicotinamide adenine dinucleotide - reduced -> 1-hydroxy-2-methyl-2-(E)-butenyl 4-diphosphate + Water + Nicotinamide adenine dinucleotide | cytosol | 1.17.7.1 | BN3266_RS11205 | -
1-hydroxy-2-methyl-2-(E)-butenyl 4-diphosphate reductase (dmpp) | 1-hydroxy-2-methyl-2-(E)-butenyl 4-diphosphate + proton + Nicotinamide adenine dinucleotide - reduced -> Dimethylallyl diphosphate + Water + Nicotinamide adenine dinucleotide | cytosol | 1.17.1.2 | - | -
geranylgeranyltranstransferase | 2-trans,6-trans,10-trans-geranylgeranyl diphosphate(3-) + Isopentenyl diphosphate -> all-trans-Pentaprenyl diphosphate + Diphosphate | cytosol | 2.5.1.81 | BN3266_RS09390 | -
trans-pentaprenyltranstransferase | Isopentenyl diphosphate + all-trans-Pentaprenyl diphosphate -> all-trans-Hexaprenyl diphosphate + Diphosphate | cytosol | 2.5.1.90 | BN3266_RS09390 | -
trans-hexaprenyltranstransferase | all-trans-Hexaprenyl diphosphate + Isopentenyl diphosphate -> all-trans-Heptaprenyl diphosphate + Diphosphate | cytosol | 2.5.1.30 | unknown gene and BN3266_RS09390 | -
all-trans-Heptaprenyltransferase | all-trans-Heptaprenyl diphosphate + Isopentenyl diphosphate -> all-trans-Octaprenyl diphosphate + Diphosphate | cytosol | 2.5.1.90 | - | -

Genes: BN3266_RS08780, BN3266_RS11215, BN3266_RS10490, BN3266_RS09390, BN3266_RS11205, BN3266_RS07350, BN3266_RS01380, BN3266_RS07345

Subsystem: Terpenoid backbone biosynthesis